Ascorbate and aldarate metabolism - Ruegeria sp. THAF33
KEGG pathway rut00053
Organism: Ruegeria sp. THAF33 (Prokaryotes > Bacteria > Alphaproteobacteria > Ruegeria)
The steps and any description are KEGG's general ones. This genome's genes are matched to them by orthology.
Class: Metabolism > Carbohydrate metabolism

UDP-GlcA/GalA biosynthesis, UDP-Glc => UDP-GlcA => UDP-GalA (module M00999, complete in this genome):
1) UDP-glucose => UDP-glucuronate. UDP-glucose + H2O + 2 NAD+ <=> UDP-glucuronate + 2 NADH + 2 H+ (R00286, EC 1.1.1.22). Catalysed by UDPglucose 6-dehydrogenase: tuaD (FIU92_20645).
2) UDP-glucuronate <=> UDP-D-galacturonate (R01385, EC 5.1.3.6). Catalysed by UDP-glucuronate 4-epimerase: FIU92_18675.

Further reactions:
  L-Galactose => L-Galactono-1,4-lactone. L-Galactose + NAD+ <=> L-Galactono-1,4-lactone + NADH + H+ (R07675, EC 1.1.1.122). Catalysed by D-threo-aldose 1-dehydrogenase: pld1 (FIU92_02900).
  D-Glucuronolactone <=> D-Glucarate. D-Glucuronolactone + NAD+ + 2 H2O <=> D-Glucarate + NADH + H+ (R02957, EC 1.2.1.3). Catalysed by aldehyde dehydrogenase (NAD+): aldA2 (FIU92_15095), ald3 (FIU92_15250), puuC2 (FIU92_15505).
  2,5-Dioxopentanoate <=> 2-Oxoglutarate. 2,5-Dioxopentanoate + NADP+ + H2O <=> 2-Oxoglutarate + NADPH + H+ (R00264, EC 1.2.1.26, 1.2.1.3). Catalysed by aldehyde dehydrogenase (NAD+): aldA2, ald3, puuC2; 2,5-dioxopentanoate dehydrogenase: FIU92_20930.
  D-Galactaro-1,4-lactone <=> 5-Dehydro-4-deoxy-D-glucarate (R10847, EC 5.5.1.27). Catalysed by D-galactarolactone cycloisomerase: yitF (FIU92_10665).

Modules complete in this genome:
  UDP-GlcA/GalA biosynthesis, UDP-Glc => UDP-GlcA => UDP-GalA (M00999)
